Pathway: RNA polymerase - Salinispira pacifica
KEGG pathway slr03020
Organism: Salinispira pacifica (Prokaryotes > Bacteria > Spirochaetota > Salinispira)
Derived from the reference map by orthology, which does not show that the pathway is active here.
Class: Genetic Information Processing > Transcription

Genes
* L21SP2_2704: DNA-directed RNA polymerase beta subunit [K03043; EC 2.7.7.6]
* L21SP2_2703: DNA-directed RNA polymerase beta' subunit [K03046; EC 2.7.7.6]
* L21SP2_0899: DNA-directed RNA polymerase alpha subunit [K03040; EC 2.7.7.6]
* L21SP2_2419: hypothetical protein [K03060; EC 2.7.7.6]
